RNA processing > organelle machinery > pre-mRNA splicing > plastidial RNA splicing > splicing factor (CFM2)
Gossypium hirsutum, MapMan bin assignment (PLAZA 5.0)

Identifier: 16.11.4.1.2
Parent bin: RNA processing > organelle machinery > pre-mRNA splicing > plastidial RNA splicing

Genes assigned to this bin (2):
- Gohir.D09G023600
- Gohir.A09G024400
